# Protein translocation > peroxisome > importomer translocation system > cargo-receptor system > component Pex7

Organism: Physcomitrium patens
Source: MapMan bin assignment (PLAZA 5.0)

Genes assigned to this bin (2):
- LOC112292327 (peroxisomal targeting signal type 2 receptor)
- LOC112294022 (peroxisomal targeting signal type 2 receptor)

Identifier: 23.4.1.1.2
Parent bin: Protein translocation > peroxisome > importomer translocation system > cargo-receptor system
